formaldehyde assimilation II (assimilatory RuMP Cycle) in Undaria pinnatifida
Subsystem of 16bestgem Undaria pinnatifida, a genome-scale metabolic model of Undaria pinnatifida. It holds 7 reactions and 34 genes.

reaction | equation | compartment | EC | gene rule | PMID
1TRANSKETO-RXN: Sedoheptulose-7-phosphate:D-glyceraldehyde-3-phosphate | D-sedoheptulose 7-phosphate + D-glyceraldehyde 3-phosphate <-> D-ribose 5-phosphate + D-xylulose 5-phosphate | cytosol | - | (UNPIN0354CG0140) or (UNPIN0279CG0150) or (UNPIN0279CG0040) or (UNPIN0224CG0020) or (UNPIN0439CG0030 and UNPIN0439CG0070) | -
RIB5PISOM-RXN: D-Ribose-5-phosphate ketol-isomerase | D-ribose 5-phosphate <-> D-ribulose 5-phosphate | cytosol | - | (UNPIN0304CG0130) or (UNPIN0263CG0220) or (UNPIN3097CG0010 and UNPIN0141CG0010) or (UNPIN3097CG0010 and UNPIN0263CG0220 and UNPIN0141CG0010) or (UNPIN0188CG0270) | -
RIBULP3EPIM-RXN: D-Ribulose-5-phosphate 3-epimerase | D-ribulose 5-phosphate <-> D-xylulose 5-phosphate | cytosol | - | (UNPIN0331CG0090) or (UNPIN1368CG0010) or (UNPIN0827CG0100) or (UNPIN0827CG0100 and UNPIN0331CG0090) | -
2TRANSKETO-RXN: D-Fructose 6-phosphate:D-glyceraldehyde-3-phosphate glycolaldehyde transferase | D-erythrose 4-phosphate + D-xylulose 5-phosphate <-> β-D-fructofuranose 6-phosphate + D-glyceraldehyde 3-phosphate | cytosol | - | (UNPIN0279CG0150) or (UNPIN0354CG0140) or (UNPIN0279CG0040) or (UNPIN0224CG0020) or (UNPIN0439CG0030 and UNPIN0439CG0070) | -
6PFRUCTPHOS-RXN: 6-phosphofructokinase | ATP + β-D-fructofuranose 6-phosphate -> H+ + ADP + β-D-fructofuranose 1,6-bisphosphate | cytosol | - | (UNPIN0379CG0050 and UNPIN0733CG0070) or (UNPIN0379CG0050) or (UNPIN0122CG0200) or (UNPIN0733CG0070) or (UNPIN0092CG0070 and UNPIN0379CG0040) | -
F16ALDOLASE-RXN: 1,6-Diphosphofructose aldolase | β-D-fructofuranose 1,6-bisphosphate <-> D-glyceraldehyde 3-phosphate + glycerone phosphate | cytosol | - | (UNPIN1258CG0050 and UNPIN1492CG0040 and UNPIN1159CG0030) or (UNPIN2315CG0030) or (UNPIN0294CG0050) or (UNPIN0384CG0130) or (UNPIN0211CG0270) or (UNPIN0026CG0150) or (UNPIN0001CG1430) or (UNPIN0059CG0310) or (UNPIN0348CG0010) or (UNPIN0279CG0180) or (UNPIN1976CG0010) | -
TRANSALDOL-RXN: Sedoheptulose-7-phosphate:D-glyceraldehyde-3-phosphate | D-sedoheptulose 7-phosphate + D-glyceraldehyde 3-phosphate <-> β-D-fructofuranose 6-phosphate + D-erythrose 4-phosphate | cytosol | - | (UNPIN0154CG0080) or (UNPIN0484CG0090) or (UNPIN0154CG0080 and UNPIN0484CG0090) | -